# Novobiocin biosynthesis - Flammeovirga pectinis
KEGG pathway fll00401
Organism: Flammeovirga pectinis (Prokaryotes > Bacteria > Bacteroidota > Flammeovirga)
Projected from a reference pathway through KEGG orthologs, so not all of it need apply to this organism.
Only part of this genome's gene assignments is listed here.
Class: Metabolism > Biosynthesis of other secondary metabolites

Reactions
- L-Tyrosine <=> 3-(4-Hydroxyphenyl)pyruvate. L-Tyrosine + 2-Oxoglutarate <=> 3-(4-Hydroxyphenyl)pyruvate + L-Glutamate (R00734, EC 2.6.1.1, 2.6.1.9). Catalysed by aspartate aminotransferase: EI427_20555; histidinol-phosphate aminotransferase: hisC (EI427_04205).
